L-tyrosine biosynthesis in Diaminobutyricimonas aerilata

Class: Amino-acid biosynthesis. Proteins placed by automatic annotation (unreviewed entries).

Sub-pathway: (4-hydroxyphenyl)pyruvate from prephenate (NAD(+) route)
Step 1 of 1: prephenate dehydrogenase (EC 1.3.1.12). Genes: CLV46_2026 (A0A2M9CKP2)
  prephenate + NAD(+) = 3-(4-hydroxyphenyl)pyruvate + CO2 + NADH [RHEA:13869]
